Selenocompound metabolism - Larimichthys crocea (large yellow croaker)
KEGG pathway lco00450
Organism: Larimichthys crocea (large yellow croaker) (Eukaryotes > Animals > Fishes > other Teleostei)
Projected from a reference pathway through KEGG orthologs, so not all of it need apply to this organism.
Class: Metabolism > Metabolism of other amino acids

Reactions
  L-Selenocysteine => L-Alanine + Hydrogen selenide. L-Selenocysteine + Reduced acceptor <=> Hydrogen selenide + L-Alanine + Acceptor (R03599, EC 4.4.1.16). Catalysed by selenocysteine lyase: scly (104926027).
  Hydrogen selenide => Selenophosphoric acid. ATP + Hydrogen selenide + H2O <=> AMP + Selenophosphoric acid + Orthophosphate (R03595, EC 2.7.9.3). Catalysed by selenide, water dikinase: 104933750, sephs1 (104940472).
  O-Phosphoseryl-tRNA(Sec) + Selenophosphoric acid => L-Selenocysteinyl-tRNA(Sec). O-Phosphoseryl-tRNA(Sec) + Selenophosphoric acid + H2O <=> L-Selenocysteinyl-tRNA(Sec) + 2 Orthophosphate (R08224, EC 2.9.1.2). Catalysed by O-phospho-L-seryl-tRNASec:L-selenocysteinyl-tRNA synthase: sepsecs (104935794).
  Selenate => Adenylyl selenate. ATP + Selenate <=> Diphosphate + Adenylyl selenate (R04929, EC 2.7.7.4). Catalysed by 3'-phosphoadenosine 5'-phosphosulfate synthase: papss1 (104927265), 104929662.
  Se-Methyl-L-selenocysteine => Methaneselenol. Se-Methyl-L-selenocysteine + H2O <=> Pyruvate + Ammonia + Methaneselenol (R09366, EC 4.4.1.1, 4.4.1.13). Catalysed by kynurenine---oxoglutarate transaminase / cysteine-S-conjugate beta-lyase / glutamine---phenylpyruvate transaminase: kyat3 (104931917), kyat1 (104939087); cystathionine gamma-lyase: cth (109136898).
  Se-Methyl-L-selenocysteine => Methylselenopyruvate. Se-Methyl-L-selenocysteine + 4-Methylthio-2-oxobutanoic acid <=> Methylselenopyruvate + L-Methionine (R09373, EC 2.6.1.-). Catalysed by kynurenine---oxoglutarate transaminase / cysteine-S-conjugate beta-lyase / glutamine---phenylpyruvate transaminase: kyat3, kyat1.
  L-Selenocystathionine => Selenohomocysteine. L-Selenocystathionine + H2O <=> Selenohomocysteine + Ammonia + Pyruvate (R04941, EC 4.4.1.13). Catalysed by kynurenine---oxoglutarate transaminase / cysteine-S-conjugate beta-lyase / glutamine---phenylpyruvate transaminase: kyat3, kyat1.
  Selenohomocysteine => L-Selenomethionine. Selenohomocysteine + 5-Methyltetrahydropteroyltri-L-glutamate <=> L-Selenomethionine + Tetrahydropteroyltri-L-glutamate (R09365, EC 2.1.1.13). Catalysed by 5-methyltetrahydrofolate--homocysteine methyltransferase: mtr (104924322).
  L-Selenomethionine => Methaneselenol. L-Selenomethionine + H2O <=> Methaneselenol + Ammonia + 2-Oxobutanoate (R04770, EC 4.4.1.1). Catalysed by cystathionine gamma-lyase: cth.
  L-Selenomethionine => Selenomethionyl-tRNA(Met). ATP + L-Selenomethionine + tRNA(Met) <=> AMP + Diphosphate + Selenomethionyl-tRNA(Met) (R04773, EC 6.1.1.10). Catalysed by methionyl-tRNA synthetase: mars1 (104919970), mars2 (104925365).
  Selenite => Hydrogen selenide. Hydrogen selenide + 3 NADP+ + 3 H2O <=> Selenite + 3 NADPH + 5 H+ (R03596, EC 1.8.1.9). Catalysed by thioredoxin reductase (NADPH): txnrd2.2 (104921093), txnrd1 (104923739), txnrd3 (104933216).
  L-Seryl-tRNA(Sec) => O-Phosphoseryl-tRNA(Sec). L-Seryl-tRNA(Sec) + ATP <=> O-Phosphoseryl-tRNA(Sec) + ADP (R08223, EC 2.7.1.164). Catalysed by O-phosphoseryl-tRNA(Sec) kinase: pstk (109143027).
  Methylselenic acid => Methaneselenol. 2 NADPH + 2 H+ + Methylselenic acid <=> 2 NADP+ + 2 H2O + Methaneselenol (R09372, EC 1.8.1.9). Catalysed by thioredoxin reductase (NADPH): txnrd2.2, txnrd1, txnrd3.
